Cell cycle organisation > cytokinesis > cell-plate formation > alpha-AURORA kinase activator (TPXL2/3)
Arabidopsis thaliana, MapMan bin assignment (PLAZA 5.0)

Identifier: 13.4.2.2
Parent bin: Cell cycle organisation > cytokinesis > cell-plate formation

Genes assigned to this bin (2):
- AT4G11990 (Cell cycle regulated microtubule associated protein)
- AT4G22860 (Cell cycle regulated microtubule associated protein)
